(S)-3-hydroxy-3-methylglutaryl-CoA degradation in Ceyx cyanopectus

Class: Metabolic intermediate metabolism. Proteins placed by automatic annotation (unreviewed entries).

Sub-pathway: acetoacetate from (S)-3-hydroxy-3-methylglutaryl-CoA
Step 1 of 1: hydroxymethylglutaryl-CoA lyase (EC 4.1.3.4). Genes: Hmgcll1 (CEYCYA_R06588, A0A7L4NHH9)
  (3S)-3-hydroxy-3-methylglutaryl-CoA = acetoacetate + acetyl-CoA [RHEA:24404]
